Purine nucleoside salvage in Xanthomonas hyacinthi

Class: Purine metabolism. Proteins placed by automatic annotation (unreviewed entries).

Member: purine-nucleoside phosphorylase (EC 2.4.2.1). Genes: XhyaCFBP1156_02450 (A0A2S7F293)
  a purine D-ribonucleoside + phosphate = a purine nucleobase + alpha-D-ribose 1-phosphate [RHEA:19805]
